Tyrosine, Tryptophan, and Phenylalanine Metabolism in Bacillus filamentosus SGD 14
Subsystem of EMBL GEMs Bacillus filamentosus SGD 14, a genome-scale metabolic model of Bacillus filamentosus SGD 14. It holds 20 reactions and 26 genes.
The model file names no subsystems; reactions are grouped by the subsystem or pathway that their identifiers have in BiGG, VMH, KEGG or MetaCyc, so a group may be only a fragment of its pathway.

1. 3-deoxy-D-arabino-heptulosonate 7-phosphate synthetase (DDPA), EC 2.5.1.54
   D-Erythrose 4-phosphate + H2O + Phosphoenolpyruvate → 2-Dehydro-3-deoxy-D-arabino-heptonate 7-phosphate + Phosphate  (cytosol)
   Genes: B1B01_RS05950 [WP_019392263_1]

2. 3-dehydroquinate synthase (DHQS), EC 4.2.3.4
   2-Dehydro-3-deoxy-D-arabino-heptonate 7-phosphate → 3-Dehydroquinate + Phosphate  (cytosol)
   Genes: aroB [WP_040056719_1]

3. 3-dehydroquinate dehydratase, irreversible (DHQTi), EC 4.2.1.10
   3-Dehydroquinate → 3-Dehydroshikimate + H2O  (cytosol)
   Genes: aroQ [WP_019390701_1] or aroQ [WP_046217850_1]

4. Shikimate dehydrogenase (SHK3Dr), EC 1.1.1.282
   3-Dehydroshikimate + H+ + Nicotinamide adenine dinucleotide phosphate - reduced ⇌ Nicotinamide adenine dinucleotide phosphate + Shikimate  (cytosol)
   Genes: aroE [WP_019392606_1] or aroE [WP_046217869_1]

5. Shikimate kinase (SHKK), EC 2.7.1.71
   ATP + Shikimate → ADP + H+ + Shikimate 5-phosphate  (cytosol)
   Genes: B1B01_RS17400 [WP_026009670_1]

6. 3-phosphoshikimate 1-carboxyvinyltransferase (PSCVT), EC 2.5.1.19
   Phosphoenolpyruvate + Shikimate 5-phosphate ⇌ 5-O-(1-Carboxyvinyl)-3-phosphoshikimate + Phosphate  (cytosol)
   Genes: aroA [WP_040056713_1]

7. Chorismate synthase (CHORS), EC 4.2.3.5
   5-O-(1-Carboxyvinyl)-3-phosphoshikimate → Chorismate + Phosphate  (cytosol)
   Genes: aroC [WP_019391682_1]

8. Anthranilate synthase (ANS), EC 4.1.3.27
   Chorismate + L-Glutamine → Anthranilate + L-Glutamate + H+ + Pyruvate  (cytosol)
   Genes: pabA [WP_019395098_1] and trpE [WP_046217820_1]

9. Anthranilate phosphoribosyltransferase (ANPRT), EC 2.4.2.18
   Anthranilate + 5-Phospho-alpha-D-ribose 1-diphosphate → Diphosphate + N-(5-Phospho-D-ribosyl)anthranilate  (cytosol)
   Genes: trpD [WP_046217819_1] or B1B01_RS06015 [WP_085117965_1]

10. Phosphoribosylanthranilate isomerase (irreversible) (PRAIi), EC 5.3.1.24
   N-(5-Phospho-D-ribosyl)anthranilate → 1-(2-Carboxyphenylamino)-1-deoxy-D-ribulose 5-phosphate  (cytosol)
   Genes: B1B01_RS03155 [WP_046217817_1]

11. Indole-3-glycerol-phosphate synthase (IGPS), EC 4.1.1.48
   1-(2-Carboxyphenylamino)-1-deoxy-D-ribulose 5-phosphate + H+ → C'-(3-Indolyl)-glycerol 3-phosphate + CO2 + H2O  (cytosol)
   Genes: trpC [WP_046217818_1]

12. Tryptophan synthase (indoleglycerol phosphate) (TRPS1), EC 4.2.1.20
   C'-(3-Indolyl)-glycerol 3-phosphate + L-Serine → Glyceraldehyde 3-phosphate + H2O + L-Tryptophan  (cytosol)
   Genes: trpA [WP_019391689_1] and trpB [WP_040056716_1]

13. Phenylalanine transaminase (PHETA1), EC 2.6.1.9
   2-Oxoglutarate + L-Phenylalanine ⇌ L-Glutamate + Phenylpyruvate  (cytosol)
   Genes: hisC [WP_040056715_1] or B1B01_RS22755 [WP_040059925_1] or hisH [WP_040060233_1] or B1B01_RS07655 [WP_046217081_1] or WP_046217577.1 or pdxR [WP_085118213_1] or B1B01_RS23520 [WP_085119163_1]

14. Tyrosine transaminase (TYRTA), EC 2.6.1.1, 2.6.1.5, 2.6.1.57
   2-Oxoglutarate + L-Tyrosine ⇌ 3-(4-Hydroxyphenyl)pyruvate + L-Glutamate  (cytosol)
   Genes: hisC [WP_040056715_1] or B1B01_RS22755 [WP_040059925_1] or hisH [WP_040060233_1] or B1B01_RS07655 [WP_046217081_1] or pdxR [WP_085118213_1] or B1B01_RS23520 [WP_085119163_1]

15. Indolepyruvate ferredoxin oxidoreductase (hydroxyphenylpyvurate) (IOR3b)
   3-(4-Hydroxyphenyl)pyruvate + Coenzyme A + Ferredoxin (oxidized form 4:2) ⇌ CO2 + H+ + 4 Hydroxyphenylacetyl CoA C29H42N7O18P3S + Ferredoxin (reduced form 4:2)  (cytosol)

16. Chorismate mutase (CHORM), EC 5.4.99.5
   Chorismate → Prephenate  (cytosol)
   Genes: B1B01_RS01420 [WP_019391341_1] or B1B01_RS05950 [WP_019392263_1]

17. Prephenate dehydrogenase (PPND), EC 1.3.1.12
   Nicotinamide adenine dinucleotide + Prephenate → 3-(4-Hydroxyphenyl)pyruvate + CO2 + Nicotinamide adenine dinucleotide - reduced  (cytosol)
   Genes: B1B01_RS03175 [WP_040056714_1]

18. Prephenate dehydratase (PPNDH), EC 4.2.1.91
   H+ + Prephenate → CO2 + H2O + Phenylpyruvate  (cytosol)
   Genes: pheA [WP_046217882_1]

19. Indole 3 pyruvate decarboxylase (INDPYRD), EC 4.1.1.74
   H+ + Indolepyruvate ⇌ CO2 + Indole 3 acetaldehyde  (cytosol)
   Genes: B1B01_RS08880 [WP_040057813_1]

20. Tryptophan synthase (indole) (TRPS2), EC 4.2.1.20
   Indole + L-Serine → H2O + L-Tryptophan  (cytosol)
   Genes: trpB [WP_040056716_1]